One subsystem of Gut microbiome atlas model msp_0397, a genome-scale metabolic model of unclassified Lachnospiraceae (metagenomic species pangenome msp_0397): 5 reactions.
The model file names no subsystems; reactions are grouped by the subsystem or pathway that their identifiers have in BiGG, VMH, KEGG or MetaCyc, so a group may be only a fragment of its pathway.

1. Selenomethionine methanethiol-lyase (deaminating), EC 4.4.1.11
   H2O + Selenomethionine <=> NH3 + 2-Oxobutyrate + Methaneselenol  (cytosol)

2. O-Succinyl-L-homoserine succinate-lyase (adding cysteine), EC 2.5.1.48
   Selenocysteine + O-Succinylhomoserine <=> Succinate + H+ + Selenocystathionine  (cytosol)

3. Selenocystathionine L-homocysteine-lyase (deaminating), EC 4.4.1.8
   H2O + Selenocystathionine => NH3 + Pyruvate + Selenohomocysteine  (cytosol)

4. O-Phosphorylhomoserine succinate-lyase (adding cysteine), EC 2.5.1.48
   Selenocysteine + O-Phosphorylhomoserine <=> Phosphate + H+ + Selenocystathionine  (cytosol)

5. Hydrogen selenide:NADP+ oxidoreductase, EC 1.8.1.-
   3 NADPH + 3 H+ + Selenite => 3 H2O + 3 NADP + Selenide  (cytosol)

Subsystem: Selenocompound metabolism